# Coenzyme metabolism > tetrapyrrol biosynthesis > protoporphyrin IX formation

Organism: Setaria italica
Source: MapMan bin assignment (PLAZA 5.0)

Coenzyme metabolism > tetrapyrrol biosynthesis > protoporphyrin IX formation > uroporphyrinogen III decarboxylase (2):
- Seita.5G231400
- Seita.9G411900

Coenzyme metabolism > tetrapyrrol biosynthesis > protoporphyrin IX formation > coproporphyrinogen III oxidase activities (3):
Seita.7G232700, Seita.6G024800, Seita.3G298600

Coenzyme metabolism > tetrapyrrol biosynthesis > protoporphyrin IX formation > protoporphyrinogen IX oxidase (1):
- Seita.5G033900

Identifier: 7.12.4
Parent bin: Coenzyme metabolism > tetrapyrrol biosynthesis
Child terms with annotated genes: Coenzyme metabolism > tetrapyrrol biosynthesis > protoporphyrin IX formation > uroporphyrinogen III decarboxylase (2); Coenzyme metabolism > tetrapyrrol biosynthesis > protoporphyrin IX formation > coproporphyrinogen III oxidase activities (3); Coenzyme metabolism > tetrapyrrol biosynthesis > protoporphyrin IX formation > protoporphyrinogen IX oxidase (1)
